Organism: Pedobacter chinensis. Proteins placed by automatic annotation (unreviewed entries).

Sub-pathway: glycine from L-serine
Step 1 of 1: glycine hydroxymethyltransferase (EC 2.1.2.1). Genes: glyA (DU508_22760, A0A369PNX9)
  (6R)-5,10-methylene-5,6,7,8-tetrahydrofolate + glycine + H2O = (6S)-5,6,7,8-tetrahydrofolate + L-serine [RHEA:15481]

Pathway: glycine biosynthesis (amino-acid biosynthesis) in Pedobacter chinensis.
